Organism: Sequoiadendron giganteum
Source: MapMan bin assignment (PLAZA 5.0)

Genes assigned to this bin (1):
- SEGI_18243

MapMan bin: Photosynthesis > photophosphorylation > cyclic electron flow > PGR5-PGRL1 complex > component PGRL1
Identifier: 1.1.6.1.2
Parent bin: Photosynthesis > photophosphorylation > cyclic electron flow > PGR5-PGRL1 complex
